Gut microbiome atlas model msp_1094: Glycine, serine and threonine metabolism
Organism: unclassified Christensenellaceae-Catabacteriaceae (metagenomic species pangenome msp_1094)
21 reactions.
The model file names no subsystems; reactions are grouped by the subsystem or pathway that their identifiers have in BiGG, VMH, KEGG or MetaCyc, so a group may be only a fragment of its pathway.

reaction | equation | compartment | EC | gene rule | PMID
ATP:L-aspartate 4-phosphotransferase | ATP + L-Aspartate + H+ <=> ADP + 4-Phospho-L-aspartate | cytosol | 2.7.2.4 | - | -
L-Aspartate-4-semialdehyde:NADP+ oxidoreductase (phosphorylating) | NADP + Phosphate + L-Aspartate4-semialdehyde <=> NADPH + 4-Phospho-L-aspartate | cytosol | 1.2.1.11 | - | -
Sarcosine:oxygen oxidoreductase (demethylating) | H2O + O2 + Sarcosine => H2O2 + Glycine + Formaldehyde | cytosol | 1.5.3.1 | - | -
Glycine:2-oxoglutarate aminotransferase | 2-Oxoglutarate + Glycine <=> L-Glutamate + Glyoxalate | cytosol | 2.6.1.4 | - | -
3-Phosphoserine:2-oxoglutarate aminotransferase | 2-Oxoglutarate + phosphoserine <=> L-Glutamate + 3-Phosphonooxypyruvate | cytosol | 2.6.1.52 | - | -
L-2,4-diaminobutyrate:2-oxoglutarate 4-aminotransferase | L-Glutamate + L-Aspartate4-semialdehyde <=> 2-Oxoglutarate + L-2,4-Diaminobutyrate | cytosol | 2.6.1.76 | - | -
L-2,4-diaminobutanoate carboxy-lyase | H+ + L-2,4-Diaminobutyrate => CO2 + 1,3-Propanediamine | cytosol | 4.1.1.86 | - | -
3-Phospho-D-glycerate:NAD+ 2-oxidoreductase | NADH + H+ + 3-Phosphonooxypyruvate => NAD + 3-Phosphoglycerate | cytosol | 1.1.1.95 | - | -
L-Threonine acetaldehyde-lyase | Glycine + Acetaldehyde => L-Threonine | cytosol | 4.1.2.5 | - | -
L-threonine ammonia-lyase | L-Threonine => NH3 + 2-Oxobutyrate | cytosol | 4.3.1.19 | - | -
L-Cystathionine Lysteine-lyase (deaminating) | H2O + Cystathionine <=> NH3 + L-Cysteine + 2-Oxobutyrate | cytosol | 4.4.1.1 | - | -
5,10-Methylenetetrahydrofolate:glycine hydroxymethyltransferase | H2O + Glycine + 5-10-Methylenetetrahydrofolate <=> L-Serine + Tetrahydrofolate | cytosol | 2.1.2.1 | - | -
L-serine ammonia-lyase | L-Serine => NH3 + Pyruvate | cytosol | 4.2.1.13, 4.3.1.15, 4.3.1.17, 4.3.1.19 | - | -
L-Serine hydro-lyase (adding indoleglycerol-phosphate) | L-Serine + Indoleglycerol phosphate => H2O + L-Tryptophan + Glyceraldehyde3-phosphate | cytosol | 4.2.1.20 | - | -
CDPdiacylglycerol:L-serine 3-O-phosphatidyltransferase | L-Serine + CDP-diacylglycerol => CMP + H+ + ps_BS | cytosol | 2.7.8.8 | - | -
S-aminomethyldihydrolipoylprotein:(6S)-tetrahydrofolate | Tetrahydrofolate + S-Aminomethyldihydrolipoylprotein <=> NH3 + 5-10-Methylenetetrahydrofolate + Dihydrolipolprotein | cytosol | 2.1.2.10 | - | -
D-Glycerate:NADP+ 2-oxidoreductase | NADH + H+ + Hydroxypyruvate => NAD + Glycerate | cytosol | 1.1.1.26, 1.1.1.29, 1.1.1.81 | - | -
D-Glycerate:NADP+ 2-oxidoreductase | NADPH + H+ + Hydroxypyruvate => NADP + Glycerate | cytosol | 1.1.1.79, 1.1.1.81 | - | -
ATP:L-homoserine O-phosphotransferase | ATP + L-Homoserine => ADP + O-Phospho-L-homoserine | cytosol | 2.7.1.39 | - | -
O-Phospho-L-homoserine phospho-lyase (adding water) | H2O + O-Phospho-L-homoserine => Phosphate + H+ + L-Threonine | cytosol | 4.2.3.1, 4.2.99.2 | - | -
L-Allothreonine acetaldehyde-lyase | L-Allothreonine => Glycine + Acetaldehyde | cytosol | 4.1.2.5 | - | -